# Fatty acid biosynthesis - Hymenobacter cellulosivorans
KEGG pathway hcf00061
Organism: Hymenobacter cellulosivorans (Prokaryotes > Bacteria > Bacteroidota > Hymenobacter)
The steps and any description are KEGG's general ones. This genome's genes are matched to them by orthology.
Only part of this genome's gene assignments is listed here.
Class: Metabolism > Lipid metabolism

Fatty acid biosynthesis, elongation (module M00083, complete in this genome)
1. Acetyl-[acyl-carrier protein] + Malonyl-[acyl-carrier protein] => Acetoacetyl-[acp]. Acetyl-[acyl-carrier protein] + Malonyl-[acyl-carrier protein] <=> Acetoacetyl-[acp] + CO2 + Acyl-carrier protein (R04355, EC 2.3.1.179). Catalysed by 3-oxoacyl-[acyl-carrier-protein] synthase II: fabF (MUN80_10210), fabF (MUN80_15280).
2. Acetoacetyl-[acp] <=> (3R)-3-Hydroxybutanoyl-[acyl-carrier protein]. (3R)-3-Hydroxybutanoyl-[acyl-carrier protein] + NADP+ <=> Acetoacetyl-[acp] + NADPH + H+ (R04533, EC 1.1.1.100). Catalysed by 3-oxoacyl-[acyl-carrier protein] reductase: MUN80_05870, fabG (MUN80_11835), MUN80_13175, MUN80_23295, MUN80_23825.
3. (3R)-3-Hydroxybutanoyl-[acyl-carrier protein] <=> But-2-enoyl-[acyl-carrier protein]. (3R)-3-Hydroxybutanoyl-[acyl-carrier protein] <=> But-2-enoyl-[acyl-carrier protein] + H2O (R04428, EC 4.2.1.59). Catalysed by UDP-3-O-[3-hydroxymyristoyl] N-acetylglucosamine deacetylase / 3-hydroxyacyl-[acyl-carrier-protein] dehydratase: MUN80_16750.
4. But-2-enoyl-[acyl-carrier protein] <=> Butyryl-[acp]. Butyryl-[acp] + NAD+ <=> But-2-enoyl-[acyl-carrier protein] + NADH + H+ (R04429, EC 1.3.1.9). Catalysed by enoyl-[acyl-carrier protein] reductase I: MUN80_10855. Alternatively: Butyryl-[acp] + NADP+ <=> But-2-enoyl-[acyl-carrier protein] + NADPH + H+ (R04430, EC 1.3.1.10). Catalysed by enoyl-[acyl-carrier protein] reductase I: MUN80_10855.
5. Butyryl-[acp] + Malonyl-[acyl-carrier protein] => 3-Oxohexanoyl-[acp]. Butyryl-[acp] + Malonyl-[acyl-carrier protein] <=> 3-Oxohexanoyl-[acp] + CO2 + Acyl-carrier protein (R04952, EC 2.3.1.179). Catalysed by 3-oxoacyl-[acyl-carrier-protein] synthase II: fabF.
6. 3-Oxohexanoyl-[acp] <=> (3R)-3-Hydroxyhexanoyl-[acyl-carrier protein]. (3R)-3-Hydroxyhexanoyl-[acyl-carrier protein] + NADP+ <=> 3-Oxohexanoyl-[acp] + NADPH + H+ (R04953, EC 1.1.1.100). Catalysed by 3-oxoacyl-[acyl-carrier protein] reductase: MUN80_05870, fabG, MUN80_13175, MUN80_23295, MUN80_23825.
7. (3R)-3-Hydroxyhexanoyl-[acyl-carrier protein] <=> trans-Hex-2-enoyl-[acp]. (3R)-3-Hydroxyhexanoyl-[acyl-carrier protein] <=> trans-Hex-2-enoyl-[acp] + H2O (R04954, EC 4.2.1.59). Catalysed by UDP-3-O-[3-hydroxymyristoyl] N-acetylglucosamine deacetylase / 3-hydroxyacyl-[acyl-carrier-protein] dehydratase: MUN80_16750.
8. trans-Hex-2-enoyl-[acp] <=> Hexanoyl-[acp]. Hexanoyl-[acp] + NAD+ <=> trans-Hex-2-enoyl-[acp] + NADH + H+ (R04955, EC 1.3.1.9). Catalysed by enoyl-[acyl-carrier protein] reductase I: MUN80_10855. Alternatively: Hexanoyl-[acp] + NADP+ <=> trans-Hex-2-enoyl-[acp] + NADPH + H+ (R04956, EC 1.3.1.10). Catalysed by enoyl-[acyl-carrier protein] reductase I: MUN80_10855.
9. Hexanoyl-[acp] + Malonyl-[acyl-carrier protein] => 3-Oxooctanoyl-[acp]. Hexanoyl-[acp] + Malonyl-[acyl-carrier protein] <=> 3-Oxooctanoyl-[acp] + CO2 + Acyl-carrier protein (R04957, EC 2.3.1.179). Catalysed by 3-oxoacyl-[acyl-carrier-protein] synthase II: fabF.
10. 3-Oxooctanoyl-[acp] <=> (3R)-3-Hydroxyoctanoyl-[acyl-carrier protein]. (3R)-3-Hydroxyoctanoyl-[acyl-carrier protein] + NADP+ <=> 3-Oxooctanoyl-[acp] + NADPH + H+ (R04536, EC 1.1.1.100). Catalysed by 3-oxoacyl-[acyl-carrier protein] reductase: MUN80_05870, fabG, MUN80_13175, MUN80_23295, MUN80_23825.
11. (3R)-3-Hydroxyoctanoyl-[acyl-carrier protein] <=> trans-Oct-2-enoyl-[acp]. (3R)-3-Hydroxyoctanoyl-[acyl-carrier protein] <=> trans-Oct-2-enoyl-[acp] + H2O (R04537, EC 4.2.1.59). Catalysed by UDP-3-O-[3-hydroxymyristoyl] N-acetylglucosamine deacetylase / 3-hydroxyacyl-[acyl-carrier-protein] dehydratase: MUN80_16750.
12. trans-Oct-2-enoyl-[acp] <=> Octanoyl-[acp]. Octanoyl-[acp] + NAD+ <=> trans-Oct-2-enoyl-[acp] + NADH + H+ (R04958, EC 1.3.1.9). Catalysed by enoyl-[acyl-carrier protein] reductase I: MUN80_10855. Alternatively: Octanoyl-[acp] + NADP+ <=> trans-Oct-2-enoyl-[acp] + NADPH + H+ (R04959, EC 1.3.1.10). Catalysed by enoyl-[acyl-carrier protein] reductase I: MUN80_10855.
13. Octanoyl-[acp] + Malonyl-[acyl-carrier protein] => 3-Oxodecanoyl-[acp]. Octanoyl-[acp] + Malonyl-[acyl-carrier protein] <=> 3-Oxodecanoyl-[acp] + CO2 + Acyl-carrier protein (R04960, EC 2.3.1.179). Catalysed by 3-oxoacyl-[acyl-carrier-protein] synthase II: fabF.
14. 3-Oxodecanoyl-[acp] <=> (3R)-3-Hydroxydecanoyl-[acyl-carrier protein]. (3R)-3-Hydroxydecanoyl-[acyl-carrier protein] + NADP+ <=> 3-Oxodecanoyl-[acp] + NADPH (R04534, EC 1.1.1.100). Catalysed by 3-oxoacyl-[acyl-carrier protein] reductase: MUN80_05870, fabG, MUN80_13175, MUN80_23295, MUN80_23825.
15. (3R)-3-Hydroxydecanoyl-[acyl-carrier protein] <=> trans-Dec-2-enoyl-[acp]. (3R)-3-Hydroxydecanoyl-[acyl-carrier protein] <=> trans-Dec-2-enoyl-[acp] + H2O (R04535, EC 4.2.1.59). Catalysed by UDP-3-O-[3-hydroxymyristoyl] N-acetylglucosamine deacetylase / 3-hydroxyacyl-[acyl-carrier-protein] dehydratase: MUN80_16750.
16. trans-Dec-2-enoyl-[acp] <=> Decanoyl-[acp]. Decanoyl-[acp] + NAD+ <=> trans-Dec-2-enoyl-[acp] + NADH + H+ (R04961, EC 1.3.1.9). Catalysed by enoyl-[acyl-carrier protein] reductase I: MUN80_10855. Alternatively: Decanoyl-[acp] + NADP+ <=> trans-Dec-2-enoyl-[acp] + NADPH + H+ (R04962, EC 1.3.1.10). Catalysed by enoyl-[acyl-carrier protein] reductase I: MUN80_10855.
17. Decanoyl-[acp] + Malonyl-[acyl-carrier protein] => 3-Oxododecanoyl-[acp]. Decanoyl-[acp] + Malonyl-[acyl-carrier protein] <=> 3-Oxododecanoyl-[acp] + CO2 + Acyl-carrier protein (R04963, EC 2.3.1.179). Catalysed by 3-oxoacyl-[acyl-carrier-protein] synthase II: fabF.
18. 3-Oxododecanoyl-[acp] <=> (3R)-3-Hydroxydodecanoyl-[acyl-carrier protein]. (3R)-3-Hydroxydodecanoyl-[acyl-carrier protein] + NADP+ <=> 3-Oxododecanoyl-[acp] + NADPH + H+ (R04964, EC 1.1.1.100). Catalysed by 3-oxoacyl-[acyl-carrier protein] reductase: MUN80_05870, fabG, MUN80_13175, MUN80_23295, MUN80_23825.
19. (3R)-3-Hydroxydodecanoyl-[acyl-carrier protein] <=> trans-Dodec-2-enoyl-[acp]. (3R)-3-Hydroxydodecanoyl-[acyl-carrier protein] <=> trans-Dodec-2-enoyl-[acp] + H2O (R04965, EC 4.2.1.59). Catalysed by UDP-3-O-[3-hydroxymyristoyl] N-acetylglucosamine deacetylase / 3-hydroxyacyl-[acyl-carrier-protein] dehydratase: MUN80_16750.
20. trans-Dodec-2-enoyl-[acp] <=> Dodecanoyl-[acyl-carrier protein]. Dodecanoyl-[acyl-carrier protein] + NAD+ <=> trans-Dodec-2-enoyl-[acp] + NADH + H+ (R04724, EC 1.3.1.9). Catalysed by enoyl-[acyl-carrier protein] reductase I: MUN80_10855. Alternatively: Dodecanoyl-[acyl-carrier protein] + NADP+ <=> trans-Dodec-2-enoyl-[acp] + NADPH + H+ (R04725, EC 1.3.1.10). Catalysed by enoyl-[acyl-carrier protein] reductase I: MUN80_10855.
21. Dodecanoyl-[acyl-carrier protein] + Malonyl-[acyl-carrier protein] => 3-Oxotetradecanoyl-[acp]. Dodecanoyl-[acyl-carrier protein] + Malonyl-[acyl-carrier protein] <=> 3-Oxotetradecanoyl-[acp] + CO2 + Acyl-carrier protein (R04726, EC 2.3.1.179). Catalysed by 3-oxoacyl-[acyl-carrier-protein] synthase II: fabF.
22. 3-Oxotetradecanoyl-[acp] <=> (3R)-3-Hydroxytetradecanoyl-[acyl-carrier protein]. (3R)-3-Hydroxytetradecanoyl-[acyl-carrier protein] + NADP+ <=> 3-Oxotetradecanoyl-[acp] + NADPH + H+ (R04566, EC 1.1.1.100). Catalysed by 3-oxoacyl-[acyl-carrier protein] reductase: MUN80_05870, fabG, MUN80_13175, MUN80_23295, MUN80_23825.
23. (3R)-3-Hydroxytetradecanoyl-[acyl-carrier protein] <=> trans-Tetradec-2-enoyl-[acp]. (3R)-3-Hydroxytetradecanoyl-[acyl-carrier protein] <=> trans-Tetradec-2-enoyl-[acp] + H2O (R04568, EC 4.2.1.59). Catalysed by UDP-3-O-[3-hydroxymyristoyl] N-acetylglucosamine deacetylase / 3-hydroxyacyl-[acyl-carrier-protein] dehydratase: MUN80_16750.
24. trans-Tetradec-2-enoyl-[acp] <=> Tetradecanoyl-[acp]. Tetradecanoyl-[acp] + NAD+ <=> trans-Tetradec-2-enoyl-[acp] + NADH + H+ (R04966, EC 1.3.1.9). Catalysed by enoyl-[acyl-carrier protein] reductase I: MUN80_10855. Alternatively: Tetradecanoyl-[acp] + NADP+ <=> trans-Tetradec-2-enoyl-[acp] + NADPH + H+ (R04967, EC 1.3.1.10). Catalysed by enoyl-[acyl-carrier protein] reductase I: MUN80_10855.
25. Tetradecanoyl-[acp] + Malonyl-[acyl-carrier protein] => 3-Oxohexadecanoyl-[acp]. Tetradecanoyl-[acp] + Malonyl-[acyl-carrier protein] <=> 3-Oxohexadecanoyl-[acp] + CO2 + Acyl-carrier protein (R04968, EC 2.3.1.179). Catalysed by 3-oxoacyl-[acyl-carrier-protein] synthase II: fabF.
26. 3-Oxohexadecanoyl-[acp] <=> (3R)-3-Hydroxypalmitoyl-[acyl-carrier protein]. (3R)-3-Hydroxypalmitoyl-[acyl-carrier protein] + NADP+ <=> 3-Oxohexadecanoyl-[acp] + NADPH + H+ (R04543, EC 1.1.1.100). Catalysed by 3-oxoacyl-[acyl-carrier protein] reductase: MUN80_05870, fabG, MUN80_13175, MUN80_23295, MUN80_23825.
27. (3R)-3-Hydroxypalmitoyl-[acyl-carrier protein] <=> trans-Hexadec-2-enoyl-[acp]. (3R)-3-Hydroxypalmitoyl-[acyl-carrier protein] <=> trans-Hexadec-2-enoyl-[acp] + H2O (R04544, EC 4.2.1.59). Catalysed by UDP-3-O-[3-hydroxymyristoyl] N-acetylglucosamine deacetylase / 3-hydroxyacyl-[acyl-carrier-protein] dehydratase: MUN80_16750.
28. trans-Hexadec-2-enoyl-[acp] <=> Hexadecanoyl-[acp]. Hexadecanoyl-[acp] + NAD+ <=> trans-Hexadec-2-enoyl-[acp] + NADH + H+ (R04969, EC 1.3.1.9). Catalysed by enoyl-[acyl-carrier protein] reductase I: MUN80_10855. Alternatively: Hexadecanoyl-[acp] + NADP+ <=> trans-Hexadec-2-enoyl-[acp] + NADPH + H+ (R04970, EC 1.3.1.10). Catalysed by enoyl-[acyl-carrier protein] reductase I: MUN80_10855.

Fatty acid biosynthesis, initiation (module M00082, complete in this genome)
1. Acetyl-CoA <=> Malonyl-CoA. ATP + Acetyl-CoA + HCO3- <=> ADP + Orthophosphate + Malonyl-CoA (R00742, EC 6.4.1.2). Catalysed by acetyl-CoA carboxylase, biotin carboxylase subunit: accC (MUN80_15965), accC (MUN80_17850); acetyl-CoA carboxylase carboxyl transferase subunit alpha: MUN80_19405; acetyl-CoA carboxylase carboxyl transferase subunit beta: accD (MUN80_25195); acetyl-CoA carboxylase biotin carboxyl carrier protein: accB (MUN80_15970).
2. Malonyl-CoA => Malonyl-[acyl-carrier protein]. Malonyl-CoA + Acyl-carrier protein <=> CoA + Malonyl-[acyl-carrier protein] (R01626, EC 2.3.1.39). Catalysed by [acyl-carrier-protein] S-malonyltransferase: fabD (MUN80_12350).
3. From the substrate of step 1: Acetyl-CoA => Acetyl-[acyl-carrier protein]. Reaction R01624.
4. Acetyl-[acyl-carrier protein] + Malonyl-[acyl-carrier protein] => Acetoacetyl-[acp]. Reaction R04355 (fabF), as in step 1 of module M00083.
* Alternative to steps 3-4: Acetyl-CoA + Malonyl-[acyl-carrier protein] => Acetoacetyl-[acp]. Acetyl-CoA + Malonyl-[acyl-carrier protein] <=> Acetoacetyl-[acp] + CoA + CO2 (R10707, EC 2.3.1.180). Catalysed by 3-oxoacyl-[acyl-carrier-protein] synthase III: MUN80_06430, MUN80_15980, MUN80_17460.

Further reactions
* Hexadecanoic acid => Palmitoyl-CoA. ATP + Hexadecanoic acid + CoA <=> AMP + Palmitoyl-CoA + Diphosphate (R01280, EC 6.2.1.3). Catalysed by long-chain-fatty-acid---CoA ligase: MUN80_07330.
* Acyl-[acyl-carrier protein] + Malonyl-[acyl-carrier protein] => 3-Oxoacyl-[acyl-carrier protein]. Acyl-[acyl-carrier protein] + Malonyl-[acyl-carrier protein] <=> 3-Oxoacyl-[acyl-carrier protein] + CO2 + Acyl-carrier protein (R02768, EC 2.3.1.179). Catalysed by 3-oxoacyl-[acyl-carrier-protein] synthase II: fabF.
* 3-Oxoacyl-[acyl-carrier protein] <=> (3R)-3-Hydroxyacyl-[acyl-carrier protein]. (3R)-3-Hydroxyacyl-[acyl-carrier protein] + NADP+ <=> 3-Oxoacyl-[acyl-carrier protein] + NADPH + H+ (R02767, EC 1.1.1.100). Catalysed by 3-oxoacyl-[acyl-carrier protein] reductase: MUN80_05870, fabG, MUN80_13175, MUN80_23295, MUN80_23825.
* (3R)-3-Hydroxyacyl-[acyl-carrier protein] <=> trans-2,3-Dehydroacyl-[acyl-carrier protein]. (3R)-3-Hydroxyacyl-[acyl-carrier protein] <=> trans-2,3-Dehydroacyl-[acyl-carrier protein] + H2O (R10208, EC 4.2.1.59). Catalysed by UDP-3-O-[3-hydroxymyristoyl] N-acetylglucosamine deacetylase / 3-hydroxyacyl-[acyl-carrier-protein] dehydratase: MUN80_16750.
* trans-2,3-Dehydroacyl-[acyl-carrier protein] <=> Acyl-[acyl-carrier protein]. Acyl-[acyl-carrier protein] + NAD+ <=> trans-2,3-Dehydroacyl-[acyl-carrier protein] + NADH + H+ (R01403, EC 1.3.1.9). Catalysed by enoyl-[acyl-carrier protein] reductase I: MUN80_10855.
* trans-2,3-Dehydroacyl-[acyl-carrier protein] <=> Acyl-[acyl-carrier protein]. Acyl-[acyl-carrier protein] + NADP+ <=> trans-2,3-Dehydroacyl-[acyl-carrier protein] + NADPH + H+ (R01404, EC 1.3.1.10). Catalysed by enoyl-[acyl-carrier protein] reductase I: MUN80_10855.
* Hexadecanoyl-[acp] + Malonyl-[acyl-carrier protein] => 3-Oxostearoyl-[acp]. Hexadecanoyl-[acp] + Malonyl-[acyl-carrier protein] <=> 3-Oxostearoyl-[acp] + Acyl-carrier protein + CO2 (R07762, EC 2.3.1.179). Catalysed by 3-oxoacyl-[acyl-carrier-protein] synthase II: fabF.
* 3-Oxostearoyl-[acp] <=> (3R)-3-Hydroxyoctadecanoyl-[acyl-carrier protein]. 3-Oxostearoyl-[acp] + NADPH + H+ <=> (3R)-3-Hydroxyoctadecanoyl-[acyl-carrier protein] + NADP+ (R07763, EC 1.1.1.100). Catalysed by 3-oxoacyl-[acyl-carrier protein] reductase: MUN80_05870, fabG, MUN80_13175, MUN80_23295, MUN80_23825.
* (2E)-Octadecenoyl-[acp] <=> Octadecanoyl-[acyl-carrier protein]. (2E)-Octadecenoyl-[acp] + NADH + H+ <=> Octadecanoyl-[acyl-carrier protein] + NAD+ (R07765, EC 1.3.1.9). Catalysed by enoyl-[acyl-carrier protein] reductase I: MUN80_10855.
* Octadecanoyl-[acyl-carrier protein] => Oleoyl-[acyl-carrier protein]. Octadecanoyl-[acyl-carrier protein] + 2 Reduced ferredoxin + Oxygen + 2 H+ <=> Oleoyl-[acyl-carrier protein] + 2 Oxidized ferredoxin + 2 H2O (R03370, EC 1.14.19.2). Catalysed by acyl-[acyl-carrier protein] desaturase: MUN80_16385.
* Hexadecanoyl-[acp] => Hexadecenoyl-[acyl-carrier protein]. Hexadecanoyl-[acp] + 2 Reduced ferredoxin + Oxygen + 2 H+ <=> Hexadecenoyl-[acyl-carrier protein] + 2 Oxidized ferredoxin + 2 H2O (R08161, EC 1.14.19.2). Catalysed by acyl-[acyl-carrier protein] desaturase: MUN80_16385.
* Long-chain fatty acid => Long-chain acyl-CoA. ATP + Long-chain fatty acid + CoA <=> AMP + Diphosphate + Long-chain acyl-CoA (R00390, EC 6.2.1.3). Catalysed by long-chain-fatty-acid---CoA ligase: MUN80_07330.

Modules complete in this genome
* beta-Oxidation, acyl-CoA synthesis (M00086)
* Fatty acid biosynthesis, initiation (M00082)
* Fatty acid biosynthesis, elongation (M00083)
